N-acetylmuramate degradation in Propionispira arboris

Class: Amino-sugar metabolism. Proteins placed by automatic annotation (unreviewed entries).

Member: N-acetylmuramic acid 6-phosphate etherase (EC 4.2.1.126). Genes: murQ (SAMN05660742_104206, A0A1H6WYJ6)
  N-acetyl-D-muramate 6-phosphate + H2O = N-acetyl-D-glucosamine 6-phosphate + (R)-lactate [RHEA:26410]
